Organism: Elaeis guineensis
Source: OilpalmCyc enzyme list, placed on PMN pathways by enzyme name (computationally predicted pathway/genome database)

Reactions in order:
1. stachyose + H2O => raffinose + α-D-galactopyranose (EC 3.2.1.22)
   no enzyme is linked to this step in the database
2. raffinose + H2O => α-D-galactopyranose + sucrose (EC 3.2.1)
   no enzyme is linked to this step in the database
3. α-D-galactopyranose + ATP => H+ + α-D-galactose 1-phosphate + ADP (EC 2.7.1.6)
   enzyme: galactokinase, encoded by p5.00_sc00025_p0114
   follows step 4
4. H+ + α-D-galactose 1-phosphate + UTP => UDP-α-D-galactose + diphosphate (EC 2.7.7.10, 2.7.7.64)
   enzyme: UDP-galactose pyrophosphorylase, encoded by p5.00_sc00077_p0055, p5.00_sc00369_p0004
   follows step 5
5. UDP-α-D-galactose <=> UDP-α-D-glucose (EC 5.1.3.2)
   enzyme: UDP-glucose 4-epimerase, encoded by p5.00_sc00116_p0041, p5.00_sc00053_p0006, p5.00_sc00139_p0011, p5.00_sc00166_p0044, p5.00_sc00016_p0145, p5.00_sc00025_p0114
6. UDP-α-D-glucose + α-D-galactose 1-phosphate => UDP-α-D-galactose + α-D-glucopyranose 1-phosphate (EC 2.7.7.12)
   no enzyme is linked to this step in the database
   follows step 3
7. α-D-glucopyranose 1-phosphate + UTP + H+ <=> UDP-α-D-glucose + diphosphate (EC 2.7.7.64, 2.7.7.9)
   no enzyme is linked to this step in the database
   follows step 5, 3

Genes (8): p5.00_sc00025_p0114, p5.00_sc00077_p0055, p5.00_sc00369_p0004, p5.00_sc00116_p0041, p5.00_sc00053_p0006, p5.00_sc00139_p0011, p5.00_sc00166_p0044, p5.00_sc00016_p0145

The pathway described above is: stachyose degradation

Identifier: PWY-6527
Pathway class: Sugar Degradation
Evidence in the reference record: computational

Summary (from the reference record of this pathway):
Translocation of raffinose and stachyose is pronounced in members of the Cucurbitaceae family. One of the photosynthetic products in Cucurbitaceae is translocated as raffinose and stachyose [PMID 12943544]. Galactose metabolism in fruits is poorly understood as compared to sucrose metabolism, Cucurbitaceae plants are excellent models to elucidate the various pathways of galactose metabolism, particularly those involved in fruit ripening [PMID 16829585]. This pathway describes the degradation of stachyose and raffinose and recruitment of α-D-galactose into the fruit sink where a series of enzymes phosphorylate them. Free galactose is not present in the sink tissues. The raffinose and stachyose oligosaccharides are first subjected to α-galactosidase activity, which release free galactose into the sink tissue. The pathway begins by the hydrolytic removal of α-D-galactose and is translocated into the fruit sink [PMID 16662141].
